Lysine biosynthesis in Leclercia adecarboxylata USDA-ARS-USMARC-60222

Genome GCF_001518835.1 (Gammaproteobacteria); 10 of 12 orthologous groups present.

- MetL1, Aspartate kinase (COG0527; EC 2.7.2.4): APT61_RS00605 (WP_059306961.1, 810 aa), APT61_RS19065 (WP_032616429.1, 820 aa), APT61_RS21010 (WP_059308954.1, 449 aa)
  L-aspartate + ATP = 4-phospho-L-aspartate + ADP
- Asd, Aspartate-semialdehyde dehydrogenase (COG0136; EC 1.2.1.11): APT61_RS01620 (WP_032614877.1, 367 aa), APT61_RS06680 (WP_059307462.1, 337 aa)
  L-aspartate 4-semialdehyde + phosphate + NADP(+) = 4-phospho-L-aspartate + NADPH + H(+)
- DapA, 4-hydroxy-tetrahydrodipicolinate synthase (COG0329; EC 4.3.3.7): APT61_RS05445 (WP_059307356.1, 299 aa), APT61_RS06190 (WP_032613048.1, 292 aa), APT61_RS10245 (WP_059307803.1, 299 aa), APT61_RS11520 (WP_059307971.1, 294 aa), APT61_RS17810 (WP_144883453.1, 298 aa), APT61_RS19890 (WP_059308868.1, 302 aa)
  L-aspartate 4-semialdehyde + pyruvate = (2S,4S)-4-hydroxy-2,3,4,5-tetrahydrodipicolinate + H2O + H(+)
- DapB, 4-hydroxy-tetrahydrodipicolinate reductase (COG0289; EC 1.17.1.8): APT61_RS18940 (WP_032616459.1, 273 aa)
  (1) (S)-2,3,4,5-tetrahydrodipicolinate + NAD(+) + H2O = (2S,4S)-4-hydroxy-2,3,4,5-tetrahydrodipicolinate + NADH + H(+). (2) (S)-2,3,4,5-tetrahydrodipicolinate + NADP(+) + H2O = (2S,4S)-4-hydroxy-2,3,4,5-tetrahydrodipicolinate + NADPH + H(+)
- DapD, Tetrahydrodipicolinate N-succinyltransferase (COG2171; EC 2.3.1.117): APT61_RS18275 (WP_008501915.1, 274 aa)
  (S)-2,3,4,5-tetrahydrodipicolinate + succinyl-CoA + H2O = (S)-2-succinylamino-6-oxoheptanedioate + CoA
- AbgB, N-acetyldiaminopimelate deacetylase (COG1473; EC 3.5.1.47): APT61_RS04275 (WP_032613824.1, 392 aa), APT61_RS10830 (WP_032618161.1, 373 aa), APT61_RS12090 (WP_059308040.1, 436 aa), APT61_RS12095 (WP_059308041.1, 481 aa)
  N-acetyl-(2S,6S)-2,6-diaminopimelate + H2O = (2S,6S)-2,6-diaminopimelate + acetate
- DapF, Diaminopimelate epimerase (COG0253; EC 5.1.1.7): APT61_RS00970 (WP_032615140.1, 274 aa), APT61_RS11370 (WP_059307948.1, 286 aa)
  (2S,6S)-2,6-diaminopimelate = meso-2,6-diaminopimelate
- LysA, Diaminopimelate decarboxylase (COG0019; EC 4.1.1.20): APT61_RS04355 (WP_059307261.1, 420 aa)
  meso-2,6-diaminopimelate + H(+) = L-lysine + CO2
- ARO8, 2-aminoadipate aminotransferase (COG1167; EC 2.6.1.39): APT61_RS10235 (WP_059307801.1, 444 aa), APT61_RS10665 (WP_059307856.1, 472 aa), APT61_RS11330 (WP_032618094.1, 393 aa), APT61_RS11365 (WP_059307947.1, 489 aa), APT61_RS11825 (WP_032617931.1, 459 aa), APT61_RS17210 (WP_059308604.1, 473 aa), APT61_RS19605 (WP_059308828.1, 463 aa), APT61_RS19615 (WP_059308830.1, 471 aa)
  L-2-aminoadipate + 2-oxoglutarate = 2-oxoadipate + L-glutamate
- LysX, LysW-2-aminoadipate ligase (COG0189; EC 6.3.2.43): APT61_RS04000 (WP_059307231.1, 315 aa), APT61_RS15335 (WP_032617270.1, 300 aa)
  [amino-group carrier protein]-C-terminal-L-glutamate + L-2-aminoadipate + ATP = [amino-group carrier protein]-C-terminal-N-(1,4-dicarboxybutan-1-yl)-L-glutamine + ADP + phosphate + H(+)
Not found in this genome: Lys2b (COG3320), Saccharopine reductase (COG1748)
